Organism: Streptomyces prasinopilosus. Proteins placed by automatic annotation (unreviewed entries).

Member: purine-nucleoside phosphorylase (EC 2.4.2.1). Genes: SAMN05216505_104321 (A0A1G6R043)
  a purine D-ribonucleoside + phosphate = a purine nucleobase + alpha-D-ribose 1-phosphate [RHEA:19805]
Member: purine-nucleoside phosphorylase (EC 2.4.2.1). Genes: SAMN05216505_103240 (A0A1G6NSD0)
  a purine 2'-deoxy-D-ribonucleoside + phosphate = a purine nucleobase + 2-deoxy-alpha-D-ribose 1-phosphate [RHEA:36431]

Pathway: purine nucleoside salvage (purine metabolism) in Streptomyces prasinopilosus.
